S-adenosyl-L-methionine biosynthesis in Lacticaseibacillus brantae DSM 23927

Class: Amino-acid biosynthesis. Proteins placed by automatic annotation (unreviewed entries).

Sub-pathway: S-adenosyl-L-methionine from L-methionine
Step 1 of 1: methionine adenosyltransferase (EC 2.5.1.6). Genes: metK (FC34_GL000002, A0A0R2AY50)
  L-methionine + ATP + H2O = S-adenosyl-L-methionine + phosphate + diphosphate [RHEA:21080]
